DNA replication in Labeo rohita

Class: Genetic information processing. Proteins placed by automatic annotation (unreviewed entries).

Member: ribonucleoside-diphosphate reductase (EC 1.17.4.1). Genes: ROHU_011998 (A0A498LIA0)
  a 2'-deoxyribonucleoside 5'-diphosphate + [thioredoxin]-disulfide + H2O = a ribonucleoside 5'-diphosphate + [thioredoxin]-dithiol [RHEA:23252]
